Coenzyme A biosynthesis in Flavobacterium aquaticum

Class: Cofactor biosynthesis. Proteins placed by automatic annotation (unreviewed entries).

Sub-pathway: CoA from (R)-pantothenate
Step 1 of 5: pantothenate kinase (EC 2.7.1.33). Genes: coaX (B0I03_10695, A0A327YJ19)
  (R)-pantothenate + ATP = (R)-4'-phosphopantothenate + ADP + H(+) [RHEA:16373]
Step 3 of 5: phosphopantothenoylcysteine decarboxylase (EC 4.1.1.36); phosphopantothenate--cysteine ligase (CTP) (EC 6.3.2.5). Genes: coaBC (B0I03_101210, A0A327YVG5)
  N-[(R)-4-phosphopantothenoyl]-L-cysteine + H(+) = (R)-4'-phosphopantetheine + CO2 [RHEA:16793]
  (R)-4'-phosphopantothenate + L-cysteine + CTP = N-[(R)-4-phosphopantothenoyl]-L-cysteine + CMP + diphosphate + H(+) [RHEA:19397]
Step 4 of 5: pantetheine-phosphate adenylyltransferase (EC 2.7.7.3). Genes: coaD (B0I03_10791, A0A327YJV3)
  (R)-4'-phosphopantetheine + ATP + H(+) = 3'-dephospho-CoA + diphosphate [RHEA:19801]
Step 5 of 5: dephospho-CoA kinase (EC 2.7.1.24). Genes: coaE (B0I03_101217, A0A327YYP1)
  3'-dephospho-CoA + ATP = ADP + CoA + H(+) [RHEA:18245]
